A KEGG organism pathway
Organism: Nomascus leucogenys (northern white-cheeked gibbon) (Eukaryotes > Animals > Mammals > Primates)
Genes are placed on KEGG's reference pathway by orthology. The organism may not use every step.

Interactions and regulation (reference wiring, genes placed by orthology):
MYC induces expression of CCND2.
ITGAL/ITGB2 binds ICAM1.
ICAM1 activates HRAS/KRAS/NRAS.
HRAS/KRAS/NRAS activates MAP2K1/MAP2K2.
MAP2K1/MAP2K2 activates MAPK3/MAPK1.
ICAM1 binds ITGAL/ITGB2.
CALR indirectly activates Calcium cation.
Calcium cation activates PPP3CA group (PPP3CA, PPP3CC, PPP3CB, PPP3R1, PPP3R2).
PPP3CA group activates NFATC1 group (NFATC1, NFATC2, NFATC3, NFATC4) by dephosphorylation.
NFATC1 group induces expression of IL2.
CANX indirectly activates Calcium cation.
IL2RB/IL2RG activates JAK1/100603367 [JAK3].
JAK1/100603367 [JAK3] activates 100602815 [STAT5A]/100602489 [STAT5B] by phosphorylation.
100602815 [STAT5A]/100602489 [STAT5B] induces expression of IL2.
B2M binds 100579523 [MHC1] group (100579523 [MHC1], 100587765 [MHC1], 100588639 [MHC1], 100591000 [MHC1], 100592911 [MHC1], 100602874 [MHC1], 115830427 [MHC1]).
FDPS/100590882 [FDPS] indirectly activates HRAS/KRAS/NRAS.
CDKN2B inhibits the complex of CDK4 + CCND1/CCND2/CCND3.
The complex of CDK4 + CCND1/CCND2/CCND3 phosphorylates RB1.
RB1 dissociates from E2F1/E2F2/E2F3.
MAD1L1 activates the complex of BUB1B + MAD2L1 + BUB3.
MAD2L1 inhibits CDC20.
BUB1B inhibits JUN.
JUN induces expression of MMP7.
ANAPC1 group (ANAPC1, ANAPC2, CDC27, ANAPC4, ANAPC5, CDC16, ANAPC7, CDC23, ANAPC10, ANAPC11, CDC26, ANAPC13, ANAPC15, ANAPC16) inhibits PTTG1/PTTG2/100587660 [PTTG] and CCNB2 by ubiquitination.
PTTG1/PTTG2/100587660 [PTTG] inhibits ESPL1.
ATR activates CHEK1/CHEK2 by phosphorylation.
CHEK1/CHEK2 activates TP53 by phosphorylation.
TP53 induces expression of CDKN1A.
CDKN1A inhibits the complex of CCNA1 group (CCNA1, CCNA2, CCNE2, CCNE1) + CDK2.
The complex of CCNA1 group + CDK2 phosphorylates RB1.
CDKN2A inhibits the complex of CDK4 + CCND1/CCND2/CCND3.
TNF activates TNFRSF1A.
TNFRSF1A indirectly activates MAP3K1 and MAP3K3.
MAP3K3 activates the complex of IKBKB + IKBKG + CHUK by phosphorylation.
The complex of IKBKB + IKBKG + CHUK phosphorylates NFKBIA.
NFKBIA dissociates from NFKB1/RELA.
NFKB1/RELA induces expression of IL2, IL2RA, IL15, IL15RA, IL6, CSF2, LTA, BCL2L1 and XIAP.
MAP3K1 activates MAP2K4 by phosphorylation.
MAP2K4 activates MAPK9/MAPK10/MAPK8 by phosphorylation.
MAPK9/MAPK10/MAPK8 activates JUN by phosphorylation.
IL1R1/IL1R2 indirectly activates MAP3K3.
101175807 [TRBV] group (101175807 [TRBV], 101176031 [TRBV], 101177905 [TRBV], 101179555 [TRBV]) indirectly activates MAP3K3.
PIK3R3 group (PIK3R3, PIK3R2, PIK3R1, PIK3CD, PIK3CB, PIK3CA) activates Phosphatidylinositol-3,4,5-trisphosphate.
Phosphatidylinositol-3,4,5-trisphosphate activates AKT1/AKT2/AKT3.
AKT1/AKT2/AKT3 indirectly activates JUN and the complex of IKBKB + IKBKG + CHUK.
DLG1 activates PTEN.
PTEN inhibits Phosphatidylinositol-3,4,5-trisphosphate.
CD3D/CD3E/CD3G indirectly activates MAP3K3.
LTBR indirectly activates MAP3K14.
MAP3K14 activates CHUK by phosphorylation.
CHUK activates NFKB2.
NFKB2 induces expression of IL2, IL2RA, IL15, IL15RA, IL6, CSF2, LTA, BCL2L1 and XIAP.
CD40 indirectly activates MAP3K14.
TNFRSF13C indirectly activates MAP3K14.
IKBKG activates CHUK.
TGFB1/TGFB2/TGFB3 activates TGFBR1/TGFBR2.
TGFBR1/TGFBR2 activates SMAD2/SMAD3 by phosphorylation.
ADCY1 group (ADCY1, ADCY2, ADCY3, ADCY4, ADCY5, ADCY6, ADCY7, ADCY8, ADCY9) activates 3',5'-Cyclic AMP.
3',5'-Cyclic AMP activates PRKACA/PRKACB/PRKACG.
PRKACA/PRKACB/PRKACG activates CREB1 group (CREB1, CREB3L3, CREB3L1, CREB3L2, CREB3, CREB3L4, ATF2, ATF4, CREB5, ATF6B) by phosphorylation.
CREB1 group induces expression of CCND1.
NFYB induces expression of 100579397 [MHC2] group (100579397 [MHC2], 100581510 [MHC2], 100584042 [MHC2], 100601771 [MHC2], 100602317 [MHC2], 100602659 [MHC2], 100602736 [MHC2], 100602990 [MHC2], 100603340 [MHC2], 100603684 [MHC2], 100606472 [MHC2], 100606816 [MHC2], 100607501 [MHC2], 100607843 [MHC2]).
The complex of SRF + ELK4 group (ELK4, ELK1, SPI1, ETS1, ETS2) induces expression of FOS, EGR1, FOSL1 and EGR2.
TCF3 induces expression of POLB, LCK, BAX and CDKN2C.
MYC induces expression of TERT.

Genes:
100590882: LOW QUALITY PROTEIN: farnesyl pyrophosphate synthase-like [K00787; EC 2.5.1.1, 2.5.1.10]
FDPS (100598529): farnesyl pyrophosphate synthase isoform X1 [K00787; EC 2.5.1.1, 2.5.1.10]
PIK3CD (100580872): phosphatidylinositol 4,5-bisphosphate 3-kinase catalytic subunit delta isoform isoform X1 [K00922; EC 2.7.1.153]
PIK3CB (100584384): phosphatidylinositol 4,5-bisphosphate 3-kinase catalytic subunit beta isoform isoform X1 [K00922; EC 2.7.1.153]
PIK3CA (100588218): phosphatidylinositol 4,5-bisphosphate 3-kinase catalytic subunit alpha isoform [K00922; EC 2.7.1.153]
PTEN (100605147): phosphatidylinositol 3,4,5-trisphosphate 3-phosphatase and dual-specificity protein phosphatase PTEN [K01110; EC 3.1.3.16, 3.1.3.48, 3.1.3.67]
MMP7 (100581294): matrilysin [K01397; EC 3.4.24.23]
CDK4 (100594967): cyclin-dependent kinase 4 [K02089; EC 2.7.11.22]
BAX (100593013): apoptosis regulator BAX isoform X1 [K02159]
BUB3 (100605920): mitotic checkpoint protein BUB3 isoform X1 [K02180]
CDK2 (100592796): cyclin-dependent kinase 2 [K02206; EC 2.7.11.22]
CHEK1 (100596673): serine/threonine-protein kinase Chk1 isoform X2 [K02216; EC 2.7.11.1]
POLB (100588738): DNA polymerase beta isoform X1 [K02330; EC 2.7.7.7, 4.2.99.-]
ESPL1 (100589406): separin [K02365; EC 3.4.22.49]
MAD2L1 (100583633): mitotic spindle assembly checkpoint protein MAD2A [K02537]
NFKB1 (100581655): nuclear factor NF-kappa-B p105 subunit isoform X1 [K02580]
PIK3R3 (100591270): phosphatidylinositol 3-kinase regulatory subunit gamma isoform X1 [K02649]
PIK3R2 (100599301): phosphatidylinositol 3-kinase regulatory subunit beta [K02649]
PIK3R1 (100605788): phosphatidylinositol 3-kinase regulatory subunit alpha isoform X1 [K02649]
ETS1 (100606580): protein C-ets-1 isoform X2 [K02678]
HRAS (100595274): GTPase HRas isoform X1 [K02833]
TBPL1 (100585659): TATA box-binding protein-like protein 1 [K03120]
TBPL2 (100593579): LOW QUALITY PROTEIN: TATA box-binding protein-like protein 2 [K03120]
TBP (100607796): TATA-box-binding protein isoform X1 [K03120]
TNF (100583968): tumor necrosis factor [K03156]
TNFRSF1A (100581749): tumor necrosis factor receptor superfamily member 1A isoform X4 [K03158]
LTBR (100582084): tumor necrosis factor receptor superfamily member 3 isoform X1 [K03159]
CD40 (100598599): tumor necrosis factor receptor superfamily member 5 isoform X1 [K03160]
ANAPC1 (100581888): anaphase-promoting complex subunit 1 isoform X1 [K03348]
ANAPC2 (100607919): anaphase-promoting complex subunit 2 isoform X1 [K03349]
CDC27 (100594961): cell division cycle protein 27 homolog isoform X1 [K03350]
ANAPC4 (100592275): anaphase-promoting complex subunit 4 isoform X2 [K03351]
ANAPC5 (100589924): anaphase-promoting complex subunit 5 isoform X1 [K03352]
CDC16 (100581248): cell division cycle protein 16 homolog isoform X1 [K03353]
ANAPC7 (100597412): anaphase-promoting complex subunit 7 isoform X1 [K03354]
CDC23 (100587406): cell division cycle protein 23 homolog isoform X1 [K03355]
ANAPC10 (100604389): anaphase-promoting complex subunit 10 isoform X1 [K03357]
ANAPC11 (100598674): anaphase-promoting complex subunit 11 [K03358]
CDC26 (100588829): anaphase-promoting complex subunit CDC26 [K03359]
CDC20 (100593643): cell division cycle protein 20 homolog [K03363]
PRKACA (100579779): cAMP-dependent protein kinase catalytic subunit alpha [K04345; EC 2.7.11.11]
PRKACB (100583577): cAMP-dependent protein kinase catalytic subunit beta isoform X8 [K04345; EC 2.7.11.11]
PRKACG (100607741): LOW QUALITY PROTEIN: cAMP-dependent protein kinase catalytic subunit gamma [K04345; EC 2.7.11.11]
PPP3CA (100583664): serine/threonine-protein phosphatase 2B catalytic subunit alpha isoform isoform X1 [K04348; EC 3.1.3.16]
PPP3CC (100598029): serine/threonine-protein phosphatase 2B catalytic subunit gamma isoform isoform X1 [K04348; EC 3.1.3.16]
PPP3CB (100607264): serine/threonine-protein phosphatase 2B catalytic subunit beta isoform isoform X1 [K04348; EC 3.1.3.16]
MAP2K1 (100579506): dual specificity mitogen-activated protein kinase kinase 1 [K04368; EC 2.7.12.2]
MAP2K2 (100591827): dual specificity mitogen-activated protein kinase kinase 2 [K04369; EC 2.7.12.2]
MAPK3 (100584480): mitogen-activated protein kinase 3 [K04371; EC 2.7.11.24]
MAPK1 (100600574): mitogen-activated protein kinase 1 [K04371; EC 2.7.11.24]
ATF4 (100588160): cyclic AMP-dependent transcription factor ATF-4 [K04374]
ELK1 (100596002): ETS domain-containing protein Elk-1 [K04375]
ELK4 (115830405): ETS domain-containing protein Elk-4 [K04376]
MYC (100589322): myc proto-oncogene protein [K04377]
SRF (100598574): serum response factor [K04378]
FOS (100585899): proto-oncogene c-Fos [K04379]
IL1R1 (100586658): interleukin-1 receptor type 1 [K04386]
IL1R2 (100586097): interleukin-1 receptor type 2 [K04387]
TGFBR2 (100606849): TGF-beta receptor type-2 isoform X2 [K04388; EC 2.7.11.30]
MAP3K1 (100606554): mitogen-activated protein kinase kinase kinase 1 [K04416; EC 2.7.11.25]
MAP3K3 (100601763): mitogen-activated protein kinase kinase kinase 3 isoform X1 [K04421; EC 2.7.11.25]
MAP2K4 (100587718): dual specificity mitogen-activated protein kinase kinase 4 isoform X1 [K04430; EC 2.7.12.2]
MAPK9 (100581677): mitogen-activated protein kinase 9 isoform X1 [K04440; EC 2.7.11.24]
MAPK10 (100602081): mitogen-activated protein kinase 10 isoform X2 [K04440; EC 2.7.11.24]
MAPK8 (100605285): mitogen-activated protein kinase 8 isoform X1 [K04440; EC 2.7.11.24]
NFATC1 (100598995): nuclear factor of activated T-cells, cytoplasmic 1 isoform X1 [K04446]
JUN (100586501): transcription factor AP-1 [K04448]
ATF2 (100582751): cyclic AMP-dependent transcription factor ATF-2 isoform X1 [K04450]
TP53 (100583326): cellular tumor antigen p53 [K04451]
AKT1 (100587109): RAC-alpha serine/threonine-protein kinase [K04456; EC 2.7.11.1]
AKT2 (100587864): RAC-beta serine/threonine-protein kinase isoform X1 [K04456; EC 2.7.11.1]
AKT3 (100604331): RAC-gamma serine/threonine-protein kinase isoform X1 [K04456; EC 2.7.11.1]
MAP3K14 (100600394): mitogen-activated protein kinase kinase kinase 14 isoform X2 [K04466; EC 2.7.11.25]
CHUK (100596225): inhibitor of nuclear factor kappa-B kinase subunit alpha isoform X1 [K04467; EC 2.7.11.10]
NFKB2 (100590797): nuclear factor NF-kappa-B p100 subunit isoform X2 [K04469]
EP300 (100589381): histone acetyltransferase p300 [K04498; EC 2.3.1.48]
CREBBP (100596998): CREB-binding protein isoform X1 [K04498; EC 2.3.1.48]
SMAD2 (100589735): mothers against decapentaplegic homolog 2 isoform X1 [K04500]
SMAD4 (100599586): mothers against decapentaplegic homolog 4 isoform X1 [K04501]
FOSL1 (100592249): fos-related antigen 1 [K04502]
CCND1 (100605736): G1/S-specific cyclin-D1 [K04503]
BCL2L1 (100595330): bcl-2-like protein 1 [K04570]
TGFBR1 (100592854): TGF-beta receptor type-1 isoform X1 [K04674; EC 2.7.11.30]
CDKN2B (100593298): cyclin-dependent kinase 4 inhibitor B isoform X1 [K04685]
XIAP (100597865): E3 ubiquitin-protein ligase XIAP isoform X4 [K04725; EC 2.3.2.27]
NFKBIA (100599351): NF-kappa-B inhibitor alpha [K04734]
RELA (100588439): transcription factor p65 [K04735]
IL2RA (100582107): interleukin-2 receptor subunit alpha isoform X1 [K05068]
IL2RB (100581366): interleukin-2 receptor subunit beta [K05069]
IL2RG (100585758): cytokine receptor common subunit gamma isoform X1 [K05070]
IL15RA (100603939): interleukin-15 receptor subunit alpha [K05074]
TNFRSF13C (100592436): tumor necrosis factor receptor superfamily member 13C [K05151]
IL6 (100586527): interleukin-6 isoform X2 [K05405]
CSF2 (100593532): granulocyte-macrophage colony-stimulating factor [K05427]
IL2 (100591126): interleukin-2 [K05429]
IL15 (100598291): interleukin 15 [K05433]
LTA (100581070): lymphotoxin-alpha [K05468]
ITGAL (100600240): integrin alpha-L isoform X1 [K05718]
TSPO (100586499): translocator protein [K05770]
TSPO2 (100591643): translocator protein 2 [K05770]
LCK (100585201): tyrosine-protein kinase Lck isoform X1 [K05856; EC 2.7.10.2]
VDAC1 (100595164): voltage-dependent anion-selective channel protein 1 [K05862]
SLC25A5 (100582353): ADP/ATP translocase 2 [K05863]
SLC25A31 (100599131): ADP/ATP translocase 4 isoform X1 [K05863]
SLC25A4 (100601532): ADP/ATP translocase 1 [K05863]
CREB1 (100586647): cyclic AMP-responsive element-binding protein 1 isoform X2 [K05870]
KAT2B (100584880): histone acetyltransferase KAT2B [K06062; EC 2.3.1.48]
KAT2A (100597293): histone acetyltransferase KAT2A [K06062; EC 2.3.1.48]
PPP3R1 (100593195): calcineurin subunit B type 1 [K06268]
PPP3R2 (100600788): calcineurin subunit B type 2 [K06268]
TLN1 (100592758): talin-1 isoform X1 [K06271]
TLN2 (100597335): talin-2 isoform X1 [K06271]
CD3D (100603907): T-cell surface glycoprotein CD3 delta chain isoform X1 [K06450]
CD3E (100582516): T-cell surface glycoprotein CD3 epsilon chain [K06451]
CD3G (100582184): T-cell surface glycoprotein CD3 gamma chain isoform X1 [K06452]
CD4 (100591806): T-cell surface glycoprotein CD4 isoform X2 [K06454]
ITGB2 (100600337): integrin beta-2 isoform X1 [K06464]
ICAM1 (100593834): intercellular adhesion molecule 1 [K06490]
RB1 (100588629): retinoblastoma-associated protein [K06618]
E2F3 (100594018): transcription factor E2F3 isoform X1 [K06620]
CDKN2A (100586796): cyclin-dependent kinase inhibitor 2A isoform X1 [K06621]
CDKN2C (100606274): cyclin-dependent kinase inhibitor 2C [K06622]
CDKN1A (100599083): cyclin-dependent kinase inhibitor 1 [K06625]
CCNE2 (100602200): G1/S-specific cyclin-E2 [K06626]
CCNE1 (100607751): G1/S-specific cyclin-E1 [K06626]
CCNA1 (100594705): cyclin-A1 isoform X3 [K06627]
CCNA2 (105740029): cyclin-A2 [K06627]
PTTG1 (100582960): securin [K06635]
100587660: putative pituitary tumor-transforming gene 3 protein [K06635]
PTTG2 (100601809): securin-2 [K06635]
BUB1B (100607252): mitotic checkpoint serine/threonine-protein kinase BUB1 beta [K06637; EC 2.7.11.1]
ATR (100598462): serine/threonine-protein kinase ATR [K06640; EC 2.7.11.1]
CHEK2 (100594542): serine/threonine-protein kinase Chk2 isoform X1 [K06641; EC 2.7.11.1]
MAD1L1 (100597403): mitotic spindle assembly checkpoint protein MAD1 isoform X1 [K06679]
NRP1 (100597267): neuropilin-1 isoform X1 [K06724]
100579523: LOW QUALITY PROTEIN: HLA class I histocompatibility antigen, B-67 alpha chain [K06751]
100587765: HLA class I histocompatibility antigen, A-3 alpha chain [K06751]
100588639: LOW QUALITY PROTEIN: HLA class I histocompatibility antigen, A-11 alpha chain-like [K06751]
100591000: LOW QUALITY PROTEIN: HLA class I histocompatibility antigen, alpha chain G-like [K06751]
100592911: popy class I histocompatibility antigen, alpha chain E isoform X1 [K06751]
100602874: HLA class I histocompatibility antigen, B-46 alpha chain-like [K06751]
115830427: patr class I histocompatibility antigen, CH28 alpha chain isoform X1 [K06751]
100579397: HLA class II histocompatibility antigen, DP alpha 1 chain isoform X1 [K06752]
100581510: LOW QUALITY PROTEIN: HLA class II histocompatibility antigen, DRB1-3 chain-like [K06752]
100584042: HLA class II histocompatibility antigen, DRB1-1 beta chain-like [K06752]
100601771: HLA class II histocompatibility antigen, DR alpha chain [K06752]
100602317: HLA class II histocompatibility antigen, DQ beta 1 chain isoform X4 [K06752]
100602659: HLA class II histocompatibility antigen, DQ alpha 2 chain [K06752]
100602736: LOW QUALITY PROTEIN: HLA class II histocompatibility antigen, DRB1-4 beta chain [K06752]
100602990: HLA class II histocompatibility antigen, DQ alpha 1 chain [K06752]
100603340: HLA class II histocompatibility antigen, DQ beta 2 chain isoform X4 [K06752]
100603684: HLA class II histocompatibility antigen, DO beta chain [K06752]
100606472: HLA class II histocompatibility antigen, DM alpha chain isoform X1 [K06752]
100606816: HLA class II histocompatibility antigen, DM beta chain [K06752]
100607501: HLA class II histocompatibility antigen, DO alpha chain [K06752]
100607843: HLA class II histocompatibility antigen, DP beta 1 chain [K06752]
IKBKB (100588081): inhibitor of nuclear factor kappa-B kinase subunit beta isoform X1 [K07209; EC 2.7.11.10]
IKBKG (100603768): NF-kappa-B essential modulator isoform X1 [K07210]
SLC2A1 (100594511): solute carrier family 2, facilitated glucose transporter member 1 [K07299]
KRAS (100593773): GTPase KRas isoform X1 [K07827]
NRAS (100592103): GTPase NRas [K07828]
RAN (100581875): GTP-binding nuclear protein Ran [K07936]
100590022: GTP-binding nuclear protein Ran-like [K07936]
100592573: GTP-binding nuclear protein Ran-like [K07936]
100599771: GTP-binding nuclear protein Ran [K07936]
ADCY1 (100595636): adenylate cyclase type 1 [K08041; EC 4.6.1.1]
ADCY2 (100600367): adenylate cyclase type 2 [K08042; EC 4.6.1.1]
ADCY3 (100586735): adenylate cyclase type 3 isoform X2 [K08043; EC 4.6.1.1]
ADCY4 (100603282): adenylate cyclase type 4 isoform X1 [K08044; EC 4.6.1.1]
ADCY5 (100580455): adenylate cyclase type 5 isoform X1 [K08045; EC 4.6.1.1]
ADCY6 (100589304): adenylate cyclase type 6 [K08046; EC 4.6.1.1]
ADCY7 (100587036): adenylate cyclase type 7 [K08047; EC 4.6.1.1]
ADCY8 (100592592): adenylate cyclase type 8 isoform X1 [K08048; EC 4.6.1.1]
ADCY9 (100599484): adenylate cyclase type 9 isoform X1 [K08049; EC 4.6.1.1]
CANX (100606979): calnexin [K08054]
B2M (100591645): beta-2-microglobulin isoform X1 [K08055]
CALR (100601669): calreticulin [K08057]
NFYB (100600058): nuclear transcription Y subunit beta [K08065]
TRRAP (100583018): transformation/transcription domain-associated protein isoform X1 [K08874]
CREB5 (100600059): cyclic AMP-responsive element-binding protein 5 isoform X1 [K09047]
CREB3L3 (100592170): cyclic AMP-responsive element-binding protein 3-like protein 3 isoform X1 [K09048]
CREB3L1 (100594080): cyclic AMP-responsive element-binding protein 3-like protein 1 [K09048]
CREB3L2 (100595943): cyclic AMP-responsive element-binding protein 3-like protein 2 [K09048]
CREB3 (100597876): cyclic AMP-responsive element-binding protein 3 [K09048]
CREB3L4 (100603387): cyclic AMP-responsive element-binding protein 3-like protein 4 isoform X1 [K09048]
ATF6B (100598020): cyclic AMP-dependent transcription factor ATF-6 beta [K09049]
TCF3 (100606515): transcription factor E2-alpha [K09063]
EGR1 (100590186): early growth response protein 1 [K09203]
MSX2 (100581634): homeobox protein MSX [K09341]
MSX1 (100596935): homeobox protein MSX [K09341]
E2F2 (100583853): transcription factor E2F2 [K09389]
SPI1 (100580017): transcription factor PU.1 [K09438]
CCND2 (100585770): G1/S-specific cyclin-D2 [K10151]
CCND3 (100580170): G1/S-specific cyclin-D3 isoform X1 [K10152]
101175807: T-cell receptor beta chain V region [K10785]
101176031: T-cell receptor beta chain V region [K10785]
101177905: T-cell receptor beta chain V region [K10785]
101179555: T-cell receptor beta chain V region [K10785]
TERT (101175959): telomerase reverse transcriptase isoform X1 [K11126; EC 2.7.7.49]
JAK1 (100588162): tyrosine-protein kinase JAK1 isoform X1 [K11217; EC 2.7.10.2]
100603367: tyrosine-protein kinase JAK3 isoform X1 [K11218; EC 2.7.10.2]
100602815: signal transducer and activator of transcription 5A isoform X1 [K11223]
100602489: signal transducer and activator of transcription 5B isoform X1 [K11224]
KAT5 (100589110): histone acetyltransferase KAT5 isoform X1 [K11304; EC 2.3.1.48]
DLG1 (100603856): disks large homolog 1 isoform X20 [K12076]
ANAPC13 (100598801): anaphase-promoting complex subunit 13 [K12456]
EGR2 (100581768): early growth response protein 2 [K12496]
TGFB1 (100581386): transforming growth factor beta-1 proprotein isoform X2 [K13375]
TGFB2 (100596183): transforming growth factor beta-2 proprotein isoform X1 [K13376]
TGFB3 (100591391): transforming growth factor beta-3 proprotein [K13377]
XPO1 (100605083): exportin-1 isoform X1 [K14290]
100607123: LOW QUALITY PROTEIN: exportin-1-like [K14290]
VDAC2 (100588414): voltage-dependent anion-selective channel protein 2 [K15040]
VDAC3 (100589402): voltage-dependent anion-selective channel protein 3 isoform X2 [K15041]
RANBP3 (100591964): Ran-binding protein 3 [K15304]
VAC14 (100607452): vacuole morphology and inheritance protein 14 [K15305]
RANBP1 (100587593): Ran-binding protein 1 [K15306]
GPS2 (100602893): G protein pathway suppressor 2 isoform X1 [K15307]
ZFP36 (100595179): mRNA decay activator protein ZFP36 [K15308]
CRTC1 (100581987): CREB-regulated transcription coactivator 1 [K15309]
CRTC2 (100597840): CREB-regulated transcription coactivator 2 isoform X1 [K16333]
CRTC3 (100591649): CREB-regulated transcription coactivator 3 [K16334]
NFATC2 (100599959): nuclear factor of activated T-cells, cytoplasmic 2 isoform X1 [K17332]
NFATC3 (100605649): nuclear factor of activated T-cells, cytoplasmic 3 isoform X1 [K17333]
NFATC4 (100603627): nuclear factor of activated T-cells, cytoplasmic 4 isoform X1 [K17334]
E2F1 (100601097): transcription factor E2F1 [K17454]
CCNB2 (100580621): G2\/mitotic-specific cyclin-B2 [K21770]
ETS2 (100605656): C-ets-2 [K21932]
SMAD3 (100583279): mothers against decapentaplegic homolog 3 isoform X1 [K23605]
ANAPC15 (100591565): anaphase-promoting complex subunit 15 isoform X3 [K25228]
ANAPC16 (100596004): anaphase-promoting complex subunit 16 [K25229]

The pathway described above: Human T-cell leukemia virus 1 infection - Nomascus leucogenys (northern white-cheeked gibbon)
KEGG pathway nle05166
Class: Human Diseases > Infectious disease: viral

Human T-cell leukemia virus type 1 (HTLV-1) is a pathogenic retrovirus that is associated with adult T-cell leukemia/lymphoma (ATL). It is also strongly implicated in non-neoplastic chronic inflammatory diseases such as HTLV-1-associated myelopathy/tropical spastic paraparesis (HAM/TSP). Expression of Tax, a viral regulatory protein is critical to the pathogenesis. Tax is a transcriptional co-factor that interfere several signaling pathways related to anti-apoptosis or cell proliferation. The modulation of the signaling by Tax involve its binding to transcription factors like CREB/ATF, NF-kappa B, and SRF.
